Chloroalkane and chloroalkene degradation in Mycolicibacterium canariasense
Subsystem of 228230.4 (emmamglass/ProbioticsAndWomensHealth), a genome-scale metabolic model of Mycolicibacterium canariasense. It holds 10 reactions and 45 genes.
The model file names no subsystems; reactions are grouped by the subsystem or pathway that their identifiers have in BiGG, VMH, KEGG or MetaCyc, so a group may be only a fragment of its pathway.
Gene identifiers with a prefix, such as bsol:FSW04_09560, appear to be sequence matches in KEGG and can belong to other species.

1. cis-1,3-Dichloropropene chlorohydrolase (rxn03669_c), EC 3.8.1.5
   cis-1,3-Dichloropropene + H2O <=> cis-3-Chloro-2-propene-1-ol + H+ + Cl-  (cytosol)
   Genes: bsol:FSW04_09560 or cwo:Cwoe_0102 or mkn:MKAN_29130 or mste:MSTE_02828 or rhoz:GXP67_10580 or mict:FIU95_07325 or mva:Mvan_2384 or samy:DB32_007926

2. 1,2-Dichloroethane halidohydrolase (rxn03596_c), EC 3.8.1.5
   Dutch liquid + H2O <=> 2-Chloroethanol + H+ + Cl-  (cytosol)
   Genes: bsol:FSW04_09560 or cwo:Cwoe_0102 or mkn:MKAN_29130 or mste:MSTE_02828 or rhoz:GXP67_10580 or mict:FIU95_07325 or mva:Mvan_2384 or samy:DB32_007926

3. trans-1,3-Dichloropropene chlorohydrolase (rxn03668_c), EC 3.8.1.5
   trans-1,3-Dichloropropene + H2O <=> trans-3-Chloro-2-propene-1-ol + H+ + Cl-  (cytosol)
   Genes: bsol:FSW04_09560 or cwo:Cwoe_0102 or mkn:MKAN_29130 or mste:MSTE_02828 or rhoz:GXP67_10580 or mict:FIU95_07325 or mva:Mvan_2384 or samy:DB32_007926

4. cis-3-Chloro-2-propene-1-ol:NAD+ oxidoreductase (rxn14089_c), EC 1.1.1.1
   NAD + cis-3-Chloro-2-propene-1-ol <=> cis-3-Chloroallyl aldehyde + NADH + H+  (cytosol)
   Genes: myn:MyAD_01480 or leif:HF024_06115 or euz:DVS28_a4507 or msm:MSMEG_0127 or reh:H16_B1699 or lpl:lp_0082 or myv:G155_05085 or msa:Mycsm_03293 or bxe:Bxe_B2518 or rop:ROP_33600 or msm:MSMEG_6616 or mdr:MDOR_25280 or msm:MSMEG_1138 or bts:Btus_1061 or pca:Pcar_2506 or mhas:MHAS_03650 or mmi:MMAR_4911 or bul:BW21_1944 or tuz:TUZN_2066 or mdx:BTO20_12475 or mfj:MFLOJ_18620

5. rxn06890 (rxn06890_c), EC 1.2.1.3
   H2O + cis-3-Chloroallyl aldehyde => cis-3-Chloroacrylic acid + 3 H+  (cytosol)
   Genes: myn:MyAD_01765 or mdx:BTO20_32230 or myv:G155_01350 or aab:A4R43_30060 or mrh:MycrhN_0463 or myn:MyAD_23385 or cnc:CNE_BB1p05400 or sld:T261_0279

6. ethylene oxide hydrolase (rxn04074_c), EC 3.3.2.10
   1,2-Ethanediol => Ethylene oxide + H2O  (cytosol)
   Genes: tbh:Tbon_07320 or haa:A5892_09075

7. Reduced Ferredoxin:Acetylene Oxidoreductase (Atp-Hydrolysing) (rxn06926_c), EC 1.18.6.1
   Ethyne + H2O + ATP + H+ + Reducedferredoxin <=> Ethylene + ADP + Phosphate + Oxidizedferredoxin  (cytosol)
   Genes: geo:Geob_2455 or lacy:A4V08_21770 or dku:Desku_2205

8. Chloroacetaldehyde:NAD+ oxidoreductase (rxn03598_c), EC 1.2.1.-, 1.2.1.3
   2-Chloroethanal + H2O + NAD <=> Chloroacetic acid + NADH + 2 H+  (cytosol)
   Genes: myn:MyAD_01765 or mdx:BTO20_32230 or myv:G155_01350 or aab:A4R43_30060 or mrh:MycrhN_0463 or myn:MyAD_23385 or cnc:CNE_BB1p05400 or sld:T261_0279

9. Formaldehyde:formaldehyde oxidoreductase (rxn00435_c), EC 1.2.98.1, 1.2.99.4
   H2O + 2 Formaldehyde => Formate + H+ + Methanol  (cytosol)
   Genes: myn:MyAD_25070

10. Formaldehyde dehydrogenase (rxn33272_c), EC 1.2.1.46
   H2O + NAD + Formaldehyde <=> NADH + Formate + 2 H+  (cytosol)
   Genes: myn:MyAD_02245 or malk:MalAC0309_0109

Genes: bsol:FSW04_09560, cwo:Cwoe_0102, mkn:MKAN_29130, mste:MSTE_02828, rhoz:GXP67_10580, mict:FIU95_07325, mva:Mvan_2384, samy:DB32_007926, myn:MyAD_01480, leif:HF024_06115, euz:DVS28_a4507, msm:MSMEG_0127, reh:H16_B1699, lpl:lp_0082, myv:G155_05085, msa:Mycsm_03293, bxe:Bxe_B2518, rop:ROP_33600, msm:MSMEG_6616, mdr:MDOR_25280, msm:MSMEG_1138, bts:Btus_1061, pca:Pcar_2506, mhas:MHAS_03650, mmi:MMAR_4911, bul:BW21_1944, tuz:TUZN_2066, mdx:BTO20_12475, mfj:MFLOJ_18620, tbh:Tbon_07320, haa:A5892_09075, geo:Geob_2455, lacy:A4V08_21770, dku:Desku_2205, myn:MyAD_01765, mdx:BTO20_32230, myv:G155_01350, aab:A4R43_30060, mrh:MycrhN_0463, myn:MyAD_23385, cnc:CNE_BB1p05400, sld:T261_0279, myn:MyAD_25070, myn:MyAD_02245, malk:MalAC0309_0109